D-alanine biosynthesis in Flavivirga eckloniae

Class: Amino-acid biosynthesis. Proteins placed by automatic annotation (unreviewed entries).

Sub-pathway: D-alanine from L-alanine
Step 1 of 1: alanine racemase (EC 5.1.1.1). Genes: alr (C1H87_12875, A0A2K9PR54)
  L-alanine = D-alanine [RHEA:20249]
